One subsystem of Gut microbiome atlas model msp_1666, a genome-scale metabolic model of [Mollicutes] bacterium Phil14 (metagenomic species pangenome msp_1666): 18 reactions.
The model file names no subsystems; reactions are grouped by the subsystem or pathway that their identifiers have in BiGG, VMH, KEGG or MetaCyc, so a group may be only a fragment of its pathway.

- S-(2,2-Dichloro-1-hydroxy)ethyl glutathione → GSH + 2,2-Dichloroacetaldehyde in the cytosol. 2,2-Dichloroacetaldehyde:glutathione R-transferase (EC 2.5.1.18), no gene assigned.
- GSH + (1R,2S)-Naphthalene epoxide → (1R)-Hydroxy-(2R)-glutathionyl-1,2-dihydronaphthalene in the cytosol. RX:glutathione R-transferase (EC 2.5.1.18), no gene assigned.
- GSH + (1S,2R)-Naphthalene epoxide → (1R)-Glutathionyl-(2R)-hydroxy-1,2-dihydronaphthalene in the cytosol. RX:glutathione R-transferase (EC 2.5.1.18), no gene assigned.
- GSH + (1S,2R)-Naphthalene epoxide → (1S)-Hydroxy-(2S)-glutathionyl-1,2-dihydronaphthalene in the cytosol. RX:glutathione R-transferase (EC 2.5.1.18), no gene assigned.
- GSH + 1-Nitronaphthalene-7,8-oxide → 1-Nitro-7-hydroxy-8-glutathionyl-7,8-dihydronaphthalene in the cytosol. 1-Nitronaphthalene-7,8-oxide:glutathione R-transferase (EC 2.5.1.18), no gene assigned.
- GSH + 1-Nitronaphthalene-7,8-oxide → 1-Nitro-7-glutathionyl-8-hydroxy-7,8-dihydronaphthalene in the cytosol. 1-Nitronaphthalene-7,8-oxide:glutathione R-transferase (EC 2.5.1.18), no gene assigned.
- GSH + 1-Nitronaphthalene-5,6-oxide → 1-Nitro-5-hydroxy-6-glutathionyl-5,6-dihydronaphthalene in the cytosol. 1-Nitronaphthalene-5,6-oxide:glutathione R-transferase (EC 2.5.1.18), no gene assigned.
- GSH + 1-Nitronaphthalene-5,6-oxide → 1-Nitro-5-glutathionyl-6-hydroxy-5,6-dihydronaphthalene in the cytosol. 1-Nitronaphthalene-5,6-oxide:glutathione R-transferase (EC 2.5.1.18), no gene assigned.
- GSH + Bromobenzene-3,4-oxide ⇌ 3,4-Dihydro-3-hydroxy-4-S-glutathionyl bromobenzene in the cytosol. Bromobenzene-3,4-oxide:glutathione R-transferase (EC 2.5.1.18), no gene assigned.
- GSH + Bromobenzene-2,3-oxide ⇌ 2,3-Dihydro-2-S-glutathionyl-3-hydroxy bromobenzene in the cytosol. Bromobenzene-2,3-oxide:glutathione R-transferase (EC 2.5.1.18), no gene assigned.
- GSH + Benzo[a]pyrene-4,5-oxide → 4,5-Dihydro-4-hydroxy-5-S-glutathionyl-benzo[a]pyrene in the cytosol. Benzo[a]pyrene-4,5-oxide:glutathione R-transferase (EC 2.5.1.18), no gene assigned.
- GSH + Benzo[a]pyrene-7,8-diol ⇌ H2O + 7,8-Dihydro-7-hydroxy-8-S-glutathionyl-benzo[a]pyrene in the cytosol. Benzo[a]pyrene-7,8-diol:glutathione R-transferase (EC 2.5.1.18), no gene assigned.
- GSH + 2,2-Dichlorooxirane ⇌ H+ + Cl- + 2-(S-Glutathionyl)acetyl chloride in the cytosol. 1,1-Dichloroethylene epoxide:glutathione R-transferase (EC 2.5.1.18), no gene assigned.
- GSH + Chloroacetyl chloride ⇌ H+ + Cl- + S-(2-Chloroacetyl)glutathione in the cytosol. Chloroacetyl chloride:glutathione R-transferase (EC 2.5.1.18), no gene assigned.
- GSH + TCE ⇌ H+ + Cl- + DCVG in the cytosol. Trichloroethene:glutathione R-transferase (EC 2.5.1.18), no gene assigned.
- GSH + 2-(S-Glutathionyl)acetyl chloride ⇌ H+ + Cl- + 2-(S-Glutathionyl)acetyl glutathione in the cytosol. 2-(S-Glutathionyl)acetyl chloride:glutathione R-transferase (EC 2.5.1.18), no gene assigned.
- GSH + 1,2-Dibromoethane ⇌ H+ + 2 HBr + Glutathione episulfonium ion in the cytosol. 1,2-Dibromoethane:glutathione R-transferase (EC 2.5.1.18), no gene assigned.
- GSH + 2-Bromoacetaldehyde ⇌ H+ + HBr + S-(Formylmethyl)glutathione in the cytosol. 2-Bromoacetaldehyde:glutathione R-transferase (EC 2.5.1.18), no gene assigned.

Subsystem: Metabolism of xenobiotics by cytochrome P450